MapMan bin: Cell cycle organisation > cytokinesis > cell-plate formation
Species: Ceratophyllum demersum
Database: MapMan bin assignment (PLAZA 5.0)
Identifier: 13.4.2
Parent bin: Cell cycle organisation > cytokinesis
Child terms with annotated genes: Cell cycle organisation > cytokinesis > cell-plate formation > protein kinase (alpha-AURORA/AUR) (1); Cell cycle organisation > cytokinesis > cell-plate formation > alpha-AURORA kinase activator (TPXL2/3) (2); Cell cycle organisation > cytokinesis > cell-plate formation > SNARE cell-plate vesicle fusion complex (10); Cell cycle organisation > cytokinesis > cell-plate formation > cell-plate-SNARE assembly protein (SEC11/KEULE) (3); Cell cycle organisation > cytokinesis > cell-plate formation > cell plate maturation factor (AIR9) (2); Cell cycle organisation > cytokinesis > cell-plate formation > phragmoplastin (DRP1) (8); Cell cycle organisation > cytokinesis > cell-plate formation > phragmoplastin-interacting factor (PHIP1) (3)

Cell cycle organisation > cytokinesis > cell-plate formation > protein kinase (alpha-AURORA/AUR) (1):
CDE05G3399

Cell cycle organisation > cytokinesis > cell-plate formation > alpha-AURORA kinase activator (TPXL2/3) (2):
CDE06G2158, CDE02G1272

Cell cycle organisation > cytokinesis > cell-plate formation > SNARE cell-plate vesicle fusion complex (10):
- CDE01G0239
- CDE02G0302
- CDE02G3602
- CDE04G0817
- CDE05G2115
- CDE05G2454
- CDE06G2656
- CDE11G1105
- CDE12G0469
- CDE12G0886

Cell cycle organisation > cytokinesis > cell-plate formation > cell-plate-SNARE assembly protein (SEC11/KEULE) (3):
CDE04G0732 CDE11G0299 CDE09G1443

Cell cycle organisation > cytokinesis > cell-plate formation > cell plate maturation factor (AIR9) (2):
CDE02G3068, CDE02G4494

Cell cycle organisation > cytokinesis > cell-plate formation > phragmoplastin (DRP1) (8):
CDE11G0922, CDE02G0402, CDE05G0203, CDE12G0476, CDE03G0371, CDE04G3224, CDE02G1553, CDE06G1315

Cell cycle organisation > cytokinesis > cell-plate formation > phragmoplastin-interacting factor (PHIP1) (3):
CDE02G2651 CDE09G1153 CDE04G3245
